EMBL GEMs Desulfonauticus submarinus DSM 15269: Citric Acid Cycle
Organism: Desulfonauticus submarinus DSM 15269
7 reactions and 6 genes.
The model file names no subsystems; reactions are grouped by the subsystem or pathway that their identifiers have in BiGG, VMH, KEGG or MetaCyc, so a group may be only a fragment of its pathway.

1. Fumarase, EC 4.2.1.2
   Fumarate + H2O <=> L-Malate  (cytosol)
   Genes: WP_092062531.1 and WP_092062534.1

2. Malate dehydrogenase, EC 1.1.1.37
   L-Malate + NAD+ <=> H+ + NADH + Oxaloacetate  (cytosol)
   Genes: WP_092065181.1

3. Citrate synthase, EC 2.3.3.3
   Acetyl-CoA + H2O + Oxaloacetate => Citrate + CoA + H+  (cytosol)
   Genes: WP_092065794.1

4. Aconitase, EC 4.2.1.3
   Citrate <=> Isocitrate  (cytosol)
   Genes: WP_092064820.1

5. Aconitase (half-reaction B, Isocitrate hydro-lyase), EC 4.2.1.3
   Cis-Aconitate + H2O <=> Isocitrate  (cytosol)
   Genes: WP_092064820.1

6. Isocitrate dehydrogenase (NADP), EC 1.1.1.42
   Isocitrate + NADP+ <=> 2-Oxoglutarate + CO2 + NADPH  (cytosol)
   Genes: WP_092061544.1

7. Aconitase (half-reaction A, Citrate hydro-lyase), EC 4.2.1.3
   Citrate <=> Cis-Aconitate + H2O  (cytosol)
   Genes: WP_092064820.1